Peptidoglycan biosynthesis in Sphingobacterium alimentarium

Class: Cell wall biogenesis. Proteins placed by automatic annotation (unreviewed entries).

Member: D-alanine--D-alanine ligase (EC 6.3.2.4). Genes: ddl (EDC17_103428, A0A4R3VUT2)
  2 D-alanine + ATP = D-alanyl-D-alanine + ADP + phosphate + H(+) [RHEA:11224]
Member: UDP-N-acetylmuramate dehydrogenase (EC 1.3.1.98). Genes: murB (EDC17_103913, A0A4R3VQV9)
  UDP-N-acetyl-alpha-D-muramate + NADP(+) = UDP-N-acetyl-3-O-(1-carboxyvinyl)-alpha-D-glucosamine + NADPH + H(+) [RHEA:12248]
Member: glutamate racemase (EC 5.1.1.3). Genes: murI (EDC17_10127, A0A4R3W0Q2)
  L-glutamate = D-glutamate [RHEA:12813]
Member: UDP-N-acetylmuramoyl-L-alanine--D-glutamate ligase (EC 6.3.2.9). Genes: murD (EDC17_105016, A0A4R3VR99)
  UDP-N-acetyl-alpha-D-muramoyl-L-alanine + D-glutamate + ATP = UDP-N-acetyl-alpha-D-muramoyl-L-alanyl-D-glutamate + ADP + phosphate + H(+) [RHEA:16429]
Member: UDP-N-acetylglucosamine 1-carboxyvinyltransferase (EC 2.5.1.7). Genes: murA (EDC17_10274, A0A4R3VWY5)
  phosphoenolpyruvate + UDP-N-acetyl-alpha-D-glucosamine = UDP-N-acetyl-3-O-(1-carboxyvinyl)-alpha-D-glucosamine + phosphate [RHEA:18681]
Member: UDP-N-acetylmuramate--L-alanine ligase (EC 6.3.2.8). Genes: murC (EDC17_105019, A0A4R3VMV1)
  UDP-N-acetyl-alpha-D-muramate + L-alanine + ATP = UDP-N-acetyl-alpha-D-muramoyl-L-alanine + ADP + phosphate + H(+) [RHEA:23372]
Member: UDP-N-acetylmuramoyl-L-alanyl-D-glutamate--2,6-diaminopimelate ligase (EC 6.3.2.13). Genes: murE (EDC17_105014, A0A4R3VQU6)
  UDP-N-acetyl-alpha-D-muramoyl-L-alanyl-D-glutamate + meso-2,6-diaminopimelate + ATP = UDP-N-acetyl-alpha-D-muramoyl-L-alanyl-gamma-D-glutamyl-meso-2,6-diaminopimelate + ADP + phosphate + H(+) [RHEA:23676]
Member: peptidoglycan glycosyltransferase (EC 2.4.99.28). Genes: mtgA (EDC17_100160, A0A4R3W0K6)
  [GlcNAc-(1->4)-Mur2Ac(oyl-L-Ala-gamma-D-Glu-L-Lys-D-Ala-D-Ala)](n)-di-trans,octa-cis-undecaprenyl diphosphate + beta-D-GlcNAc-(1->4)-Mur2Ac(oyl-L-Ala-gamma-D-Glu-L-Lys-D-Ala-D-Ala)-di-trans,octa-cis-undecaprenyl diphosphate = [GlcNAc-(1->4)-Mur2Ac(oyl-L-Ala-gamma-D-Glu-L-Lys-D-Ala-D-Ala)](n+1)-di-trans,octa-cis-undecaprenyl diphosphate + di-trans,octa-cis-undecaprenyl diphosphate + H(+) [RHEA:23708]
Member: UDP-N-acetylmuramoyl-tripeptide--D-alanyl-D-alanine ligase (EC 6.3.2.10). Genes: murF (EDC17_102649, A0A4V2VU57)
  D-alanyl-D-alanine + UDP-N-acetyl-alpha-D-muramoyl-L-alanyl-gamma-D-glutamyl-meso-2,6-diaminopimelate + ATP = UDP-N-acetyl-alpha-D-muramoyl-L-alanyl-gamma-D-glutamyl-meso-2,6-diaminopimeloyl-D-alanyl-D-alanine + ADP + phosphate + H(+) [RHEA:28374]
Member: phospho-N-acetylmuramoyl-pentapeptide-transferase (EC 2.7.8.13). Genes: mraY (EDC17_105015, A0A4R3VSA8)
  UDP-N-acetyl-alpha-D-muramoyl-L-alanyl-gamma-D-glutamyl-meso-2,6-diaminopimeloyl-D-alanyl-D-alanine + di-trans,octa-cis-undecaprenyl phosphate = di-trans,octa-cis-undecaprenyl diphospho-N-acetyl-alpha-D-muramoyl-L-alanyl-D-glutamyl-meso-2,6-diaminopimeloyl-D-alanyl-D-alanine + UMP [RHEA:28386]
Member: undecaprenyldiphospho-muramoylpentapeptide beta-N-acetylglucosaminyltransferase (EC 2.4.1.227). Genes: murG (EDC17_105018, A0A4R3VUH5)
  di-trans,octa-cis-undecaprenyl diphospho-N-acetyl-alpha-D-muramoyl-L-alanyl-D-glutamyl-meso-2,6-diaminopimeloyl-D-alanyl-D-alanine + UDP-N-acetyl-alpha-D-glucosamine = di-trans,octa-cis-undecaprenyl diphospho-[N-acetyl-alpha-D-glucosaminyl-(1->4)]-N-acetyl-alpha-D-muramoyl-L-alanyl-D-glutamyl-meso-2,6-diaminopimeloyl-D-alanyl-D-alanine + UDP + H(+) [RHEA:31227]
Other members. Genes: EDC17_10755 (A0A4R3VI75), EDC17_101223 (A0A4R3VX35)
